# D-Amino acid metabolism - Glycine soja (wild soybean)
KEGG pathway gsj00470
Organism: Glycine soja (wild soybean) (Eukaryotes > Plants > Eudicots > Pea family)
Genes are placed on KEGG's reference pathway by orthology. The organism may not use every step.
Class: Metabolism > Metabolism of other amino acids

Reactions
L-Serine <=> D-Serine (R00589, EC 5.1.1.18). Catalysed by serine racemase: 114413364.
D-Cysteine => Pyruvate. D-Cysteine + H2O <=> Hydrogen sulfide + Ammonia + Pyruvate (R01874, EC 4.4.1.15). Catalysed by D-cysteine desulfhydrase: 114381294, 114413756.
LL-2,6-Diaminoheptanedioate <=> meso-2,6-Diaminoheptanedioate (R02735, EC 5.1.1.7). Catalysed by diaminopimelate epimerase: 114400099, 114407015.
meso-2,6-Diaminoheptanedioate => L-Lysine. meso-2,6-Diaminoheptanedioate <=> L-Lysine + CO2 (R00451, EC 4.1.1.20). Catalysed by diaminopimelate decarboxylase: 114380819, 114399895, 114407082.
